Organism: Asparagus officinalis

Inferred computationally, by protein orthology, from the curated rice pathway; names of forms and residue numbers follow that pathway's proteins.

Steps, following the curated links (steps without a link are placed after those that make their inputs):

Step 1: Conversion of L-Val to KIV
2OG + L-Val → KIV + L-Glu
Compartment: mitochondrial matrix
Catalysed by: LOC109834311, branched-chain-amino-acid:2-oxoglutarate transaminase activity (EC 2.6.1.42)
Where:
  2OG = 2-oxoglutarate(2-)
  L-Val = L-valine zwitterion
  KIV = 3-methyl-2-oxobutanoate
  L-Glu = L-glutamate(1-)
Followed by: step 2

Step 2: Conversion of KIV to ISB-CoA
CoA-SH + KIV + NAD+ → CO2 + ISB-CoA + NADH
Compartment: mitochondrial matrix
Catalysed by: 2-oxoisovalerate dehydrogenase, obsolete branched-chain alpha-keto acid dehydrogenase activity (EC 1.2.1.25)
Where:
  CoA-SH = coenzyme A(4-)
  ISB-CoA = isobutyryl-CoA(4-)
  2-oxoisovalerate dehydrogenase = complex of LOC109824176, LOC109832959
Followed by: step 3

Step 3: Conversion of ISB-CoA to MACR-CoA
FAD + ISB-CoA → FADH2 + MACR-CoA
Compartment: mitochondrial matrix
Catalysed by: LOC109841402, 3-methylbutanoyl-CoA dehydrogenase activity (EC 1.3.8.4)
Where:
  MACR-CoA = methacrylyl-CoA(4-)
Followed by: step 4

Step 4: Conversion of MACR-CoA to 3-hydroxy-isobutyryl-CoA
H2O + MACR-CoA → 3-hydroxy-isobutyryl-CoA
Compartment: mitochondrial matrix
Catalysed by: LOC109839190, enoyl-CoA hydratase activity (EC 4.2.1.17)
Where:
  3-hydroxy-isobutyryl-CoA = 3-hydroxy-2-methylpropanoyl-CoA
Followed by: step 5

Step 5: Conversion of 3-hydroxy-isobutyryl-CoA to 3-hydroxy-isobutyrate
H2O + 3-hydroxy-isobutyryl-CoA → 3-hydroxy-isobutyrate + CoA-SH
Compartment: mitochondrial matrix
Catalysed by: Homologues of Hydroxyisobutyryl-CoA hydrolase, 3-hydroxyisobutyryl-CoA hydrolase activity (EC 3.1.2.4)
Where:
  3-hydroxy-isobutyrate = 3-hydroxyisobutyric acid
  Homologues of Hydroxyisobutyryl-CoA hydrolase = any of LOC109825221, LOC109839655

Step 6: Conversion of methylmalonate-semialdehyde to Propionyl-CoA
methylmalonate-semialdehyde + CoA-SH + NAD+ → PROP-CoA + CO2 + NADH
Compartment: mitochondrial matrix
Catalysed by: Homologues of Methylmalonate-semialdehyde dehydrogenase, methylmalonate-semialdehyde dehydrogenase (acylating, NAD+) activity (EC 1.2.1.27)
Where:
  methylmalonate-semialdehyde = (S)-methylmalonate semialdehyde
  PROP-CoA = propionyl-CoA(4-)
  Homologues of Methylmalonate-semialdehyde dehydrogenase = any of LOC109833831, LOC109833833

Members (9): LOC109824176, LOC109825221, LOC109832959, LOC109833831, LOC109833833, LOC109834311, LOC109839190, LOC109839655, LOC109841402

Pathway: Valine degradation
Plant Reactome R-AOF-1119479; GO: L-valine catabolic process (GO:0006574)

Part of: Amino acid catabolism